Glutamate metabolism in Serinicoccus chungangensis CD08 5
Subsystem of EMBL GEMs Serinicoccus chungangensis CD08 5, a genome-scale metabolic model of Serinicoccus chungangensis CD08 5. It holds 3 reactions and 4 genes.
The model file names no subsystems; reactions are grouped by the subsystem or pathway that their identifiers have in BiGG, VMH, KEGG or MetaCyc, so a group may be only a fragment of its pathway.

1. Glutaminase, EC 6.3.5.5
   L-Glutamine + H2O => L-Glutamate + Ammonium  (cytosol)
   Genes: WP_083518638.1

2. Glutamate dehydrogenase  NAD, EC 1.4.1.4
   L-Glutamate + H2O + NAD+ => 2-Oxoglutarate + H+ + NADH + Ammonium  (cytosol)
   Genes: WP_058891667.1

3. Glutamate synthase (NADPH), EC 1.4.1.13
   2-Oxoglutarate + L-Glutamine + H+ + NADPH => 2 L-Glutamate + NADP+  (cytosol)
   Genes: WP_058891028.1 and WP_058891224.1